Organism: Triticum turgidum
Source: MapMan bin assignment (PLAZA 5.0)

Genes assigned to this bin (3):
- TRITD3Av1G121900
- TRITD3Bv1G190960
- TRITD7Av1G204030

MapMan bin: External stimuli response > salinity > SOS (Salt Overly Sensitive) signalling pathway > SOS3-SOS2 signalling > protein kinase (SOS2)
Identifier: 26.6.1.1.2
Parent bin: External stimuli response > salinity > SOS (Salt Overly Sensitive) signalling pathway > SOS3-SOS2 signalling
